A KEGG organism pathway
Organism: Pseudomonas salmasensis (Prokaryotes > Bacteria > other Gammaproteobacteria > Pseudomonas)
Projected from a reference pathway through KEGG orthologs, so not all of it need apply to this organism.

## Reaction sequence 1
1) D-Glucose 1-phosphate => dTDP-glucose. dTTP + D-Glucose 1-phosphate <=> Diphosphate + dTDP-glucose (R02328, EC 2.7.7.24). Catalysed by glucose-1-phosphate thymidylyltransferase: rfbA (HU731_017535), rfbA (HU731_024225).
2) dTDP-glucose => dTDP-4-oxo-6-deoxy-D-glucose. dTDP-glucose <=> dTDP-4-oxo-6-deoxy-D-glucose + H2O (R06513, EC 4.2.1.46). Catalysed by dTDP-glucose 4,6-dehydratase: rfbB (HU731_017540).
3) dTDP-4-oxo-6-deoxy-D-glucose <=> dTDP-4-dehydro-beta-L-rhamnose (R06514, EC 5.1.3.13). Catalysed by dTDP-4-dehydrorhamnose 3,5-epimerase: rfbC (HU731_017530), rfbC (HU731_024230).
4) dTDP-4-dehydro-beta-L-rhamnose => dTDP-L-rhamnose. dTDP-L-rhamnose + NADP+ <=> dTDP-4-dehydro-beta-L-rhamnose + NADPH + H+ (R02777, EC 1.1.1.133). Catalysed by dTDP-4-dehydrorhamnose reductase: HU731_012525, rfbD (HU731_017525).

## Reaction sequence 2
1) UDP-N-acetyl-alpha-D-glucosamine => UDP-2-acetamido-4-dehydro-2,6-dideoxyglucose. UDP-N-acetyl-alpha-D-glucosamine <=> UDP-2-acetamido-4-dehydro-2,6-dideoxyglucose + H2O (R10266, EC 4.2.1.135). Catalysed by UDP-N-acetylglucosamine 4,6-dehydratase: HU731_024290.
2) UDP-2-acetamido-4-dehydro-2,6-dideoxyglucose => UDP-2-acetamido-2,6-dideoxy-alpha-D-glucose. UDP-2-acetamido-4-dehydro-2,6-dideoxyglucose + NADPH + H+ <=> UDP-2-acetamido-2,6-dideoxy-alpha-D-glucose + NADP+ (R12556, EC 1.1.1.426). Catalysed by UDP-N-acetyl-alpha-D-quinovosamine dehydrogenase: HU731_024275. Alternatively: UDP-2-acetamido-4-dehydro-2,6-dideoxyglucose + NADH + H+ <=> UDP-2-acetamido-2,6-dideoxy-alpha-D-glucose + NAD+ (R12760, EC 1.1.1.426). Catalysed by UDP-N-acetyl-alpha-D-quinovosamine dehydrogenase: HU731_024275.

## Further reactions
- UDP-glucose => UDP-glucuronate. UDP-glucose + H2O + 2 NAD+ <=> UDP-glucuronate + 2 NADH + 2 H+ (R00286, EC 1.1.1.22). Catalysed by UDPglucose 6-dehydrogenase: HU731_001870.
- CDP-4-dehydro-6-deoxy-D-glucose => CDP-4-dehydro-3,6-dideoxy-D-glucose. CDP-4-dehydro-3,6-dideoxy-D-glucose + NAD+ + H2O <=> CDP-4-dehydro-6-deoxy-D-glucose + NADH + H+ (R03391, EC 1.17.1.1). Catalysed by CDP-4-dehydro-6-deoxyglucose reductase, E3: HU731_014810.
- CDP-4-dehydro-6-deoxy-D-glucose => CDP-4-dehydro-3,6-dideoxy-D-glucose. CDP-4-dehydro-3,6-dideoxy-D-glucose + NADP+ + H2O <=> CDP-4-dehydro-6-deoxy-D-glucose + NADPH + H+ (R03392, EC 1.17.1.1). Catalysed by CDP-4-dehydro-6-deoxyglucose reductase, E3: HU731_014810.
- D-Mannose 1-phosphate <=> GDP-mannose. GTP + D-Mannose 1-phosphate <=> Diphosphate + GDP-mannose (R00885, EC 2.7.7.13). Catalysed by mannose-1-phosphate guanylyltransferase / mannose-6-phosphate isomerase: HU731_020950, HU731_025695.
- D-Glucose 1-phosphate <=> UDP-glucose. UTP + D-Glucose 1-phosphate <=> Diphosphate + UDP-glucose (R00289, EC 2.7.7.9). Catalysed by UTP--glucose-1-phosphate uridylyltransferase: galU (HU731_002070).
- N-Acetyl-alpha-D-glucosamine 1-phosphate => UDP-N-acetyl-alpha-D-glucosamine. UTP + N-Acetyl-alpha-D-glucosamine 1-phosphate <=> Diphosphate + UDP-N-acetyl-alpha-D-glucosamine (R00416, EC 2.7.7.23). Catalysed by bifunctional UDP-N-acetylglucosamine pyrophosphorylase / glucosamine-1-phosphate N-acetyltransferase: glmU (HU731_015990).

## Other genes on the map
- galE (HU731_026755): UDP-glucose 4-epimerase GalE [K01784; EC 5.1.3.2]
- glf (HU731_026745): UDP-galactopyranose mutase [K01854; EC 5.4.99.9]

## Compounds on the reference map, across all species
UDP-glucose; UDP-N-acetyl-alpha-D-glucosamine; UDP-alpha-D-galactose; D-Fructose 6-phosphate; GDP-mannose; D-Glucose 1-phosphate; CMP-N-acetylneuraminate; UDP-glucuronate; UDP-N-acetyl-D-galactosamine; N-Acetylneuraminate; D-Mannose 6-phosphate; GDP-L-fucose; CDP-glucose; UDP-D-galacturonate; D-Mannose 1-phosphate; N-Acetyl-D-mannosamine; dTDP-4-dehydro-beta-L-rhamnose; dTDP-glucose; UDP-N-acetyl-D-mannosamine; CDP-4-dehydro-6-deoxy-D-glucose; GDP-4-dehydro-6-deoxy-D-mannose; CDP-abequose; UDP-L-iduronate; GDP-6-deoxy-D-talose; GDP-6-deoxy-D-mannose; dTDP-6-deoxy-beta-L-talose; dTDP-L-rhamnose; CDP-3,6-dideoxy-D-glucose; CDP-3,6-dideoxy-D-mannose; UDP-alpha-D-galactofuranose; dTDP-4-amino-4,6-dideoxy-D-glucose; CDP-4-dehydro-3,6-dideoxy-D-glucose; dTDP-4-amino-4,6-dideoxy-D-galactose; N-Acetyl-alpha-D-glucosamine 1-phosphate; UDP-N-acetyl-2-amino-2-deoxy-D-glucuronate; UDP-2-acetamido-4-dehydro-2,6-dideoxyglucose; UDP-2-acetamido-4-amino-2,4,6-trideoxy-alpha-D-glucose; dTDP-4-acetamido-4,6-dideoxy-D-glucose; UDP-N-acetyl-D-mannosaminouronate; dTDP-D-fucose; dTDP-4-oxo-6-deoxy-D-glucose; dTDP-3-oxo-6-deoxy-D-glucose; dTDP-3-amino-3,6-dideoxy-D-glucose; UDP-N-acetyl-D-galactosaminuronic acid; CDP-4-dehydro-3,6-dideoxy-D-glucose epimer; CDP-ascarylose; UDP-2,3-diacetamido-2,3-dideoxy-alpha-D-glucuronate; UDP-2,3-diacetamido-2,3-dideoxy-alpha-D-mannuronate; UDP-2-acetamido-2,6-dideoxy-beta-L-arabino-hexos-4-ulose; dTDP-3-amino-3,6-dideoxy-alpha-D-galactopyranose; dTDP-3-dehydro-6-deoxy-alpha-D-galactopyranose; UDP-4-amino-4,6-dideoxy-N-acetyl-beta-L-altrosamine; UDP-2,4-bis(acetamido)-2,4,6-trideoxy-beta-L-altropyranose; 2,4-Bis(acetamido)-2,4,6-trideoxy-beta-L-altropyranose; Pseudaminic acid; CMP-pseudaminic acid; dTDP-3-acetamido-3,6-dideoxy-alpha-D-galactopyranose; UDP-2-acetamido-3-amino-2,3-dideoxy-alpha-D-glucuronate; UDP-2-acetamido-2-deoxy-alpha-D-ribo-hex-3-uluronate; dTDP-4-acetamido-4,6-dideoxy-alpha-D-galactose; GDP-4-dehydro-3,6-dideoxy-alpha-D-mannose; GDP-beta-L-colitose; GDP-4-amino-4,6-dideoxy-alpha-D-mannose; GDP-4-acetamido-4,6-dideoxy-alpha-D-mannose; dTDP-alpha-D-fucofuranose; UDP-2-acetamido-2,6-dideoxy-beta-L-talose; UDP-2-acetamido-2,6-dideoxy-beta-L-lyxo-4-hexulose; UDP-N-acetyl-beta-L-fucosamine; UDP-2-acetamido-2-deoxy-alpha-D-galacturonamide; UDP-2,3-dideoxy-2-acetamido-3-acetamidino-alpha-D-mannuronic acid; UDP-2-acetamido-4-(D-alanylamino)-2,4,6-trideoxy-alpha-D-glucopyranose; UDP-2-acetamido-4-(D-alanylamino)-2,4,6-trideoxy-alpha-D-mannopyranose; 2-Acetamido-4-(D-alanylamino)-2,4,6-trideoxy-D-mannopyranose; 5-N-Acetyl-7-N-(D-alanyl)-legionaminic acid; CMP-5-N-acetyl-7-N-(D-alanyl)-legionaminic acid; UDP-2,4-diacetamido-2,4,6-trideoxy-beta-L-idose; UDP-2,4-diacetamido-2,4,6-trideoxy-beta-L-gulose; 2,4-Diacetamido-2,4,6-trideoxy-beta-L-gulose; 5,7-Diacetamido-3,5,7,9-tetradeoxy-L-glycero-D-galacto-non-2-ulosonic acid; CMP-5,7-diacetamido-3,5,7,9-tetradeoxy-L-glycero-D-galacto-non-2-ulosonic acid; dTDP-3-acetamido-3,6-dideoxy-alpha-D-glucose; UDP-2-acetamido-2,6-dideoxy-beta-L-mannose; UDP-2-acetamido-2,6-dideoxy-beta-L-glucose; UDP-2-acetamido-2,6-dideoxy-alpha-D-galactose; UDP-2-acetamido-2,6-dideoxy-alpha-D-glucose; UDP-2,6-dideoxy-2-acetamidino-beta-L-galactose; UDP-4-amino-4,6-dideoxy-N-acetyl-beta-L-idosamine; GDP-N-formyl-alpha-D-perosamine; UDP-2-acetamido-4-amino-2,4,6-trideoxy-D-galactose; UDP-2-acetamido-2-deoxy-L-altruronic acid

Name of this pathway: O-Antigen nucleotide sugar biosynthesis - Pseudomonas salmasensis
KEGG pathway psam00541
Class: Metabolism > Glycan biosynthesis and metabolism

The O-antigen is a repetitive glycan polymer with a repeat unit of two to six sugar residues, and comprises the outermost and immunogenic domain of the lipopolysaccharide (map00540). Most of the sugar residues are derived from nucleotide sugars and the genes for their biosynthesis seem to be well conserved among Gram-negative bacterial species. They include UDP-sugars synthesized from Glc-1P via UDP-Glc or from GlcNAc-1P via UDP-GlcNAc, GDP-sugars synthesized from Fru-6P via GDP-Man, and dTDP-sugars and CDP-sugars synthesized from Glc-1P via dTDP-Glc and CDP-Glc, respectively. CMP-sugars are also synthesized from UDP-GlcNAc. The O-antigen nucleotide sugar biosynthesis genes often form gene clusters with glycosyltransferase genes and other processing genes such as for translocation and polymerization.

## Modules complete in this genome
- CMP-KDO biosynthesis, ribulose-5P => CMP-KDO (M00063)
- dTDP-L-Rha biosynthesis, Glc-1P => dTDP-L-Rha (M00793)
- UDP-QuiNAc biosynthesis, UDP-GlcNAc => UDP-QuiNAc (M01009)

## Related pathways
- Amino sugar and nucleotide sugar metabolism
